Phospholipid biosynthesis in Oricola thermophila MEBiC13590

Genome GCF_013358405.1 (Alphaproteobacteria); 4 of 8 orthologous groups present.

- PlsC, 1-acyl-sn-glycerol-3-phosphate acyltransferase (COG0204; EC 2.3.1.51): HTY61_RS08230 (WP_175276331.1, 748 aa), HTY61_RS14335 (WP_175277439.1, 273 aa), HTY61_RS17590 (WP_175278627.1, 247 aa)
  a 1-acyl-sn-glycero-3-phosphate + an acyl-CoA = a 1,2-diacyl-sn-glycero-3-phosphate + CoA
- CdsA, CDP-diglyceride synthetase (COG0575; EC 2.7.7.41): HTY61_RS06355 (WP_175275999.1, 273 aa)
  a 1,2-diacyl-sn-glycero-3-phosphate + CTP + H(+) = a CDP-1,2-diacyl-sn-glycerol + diphosphate
- Psd, Phosphatidylserine decarboxylase (COG0688; EC 4.1.1.65): HTY61_RS08240 (WP_175276333.1, 232 aa)
  a 1,2-diacyl-sn-glycero-3-phospho-L-serine + H(+) = a 1,2-diacyl-sn-glycero-3-phosphoethanolamine + CO2
- PgsA, Phosphatidylglycerophosphate synthase (COG0558; EC 2.7.8.5): HTY61_RS07975 (WP_246272965.1, 190 aa), HTY61_RS08040 (WP_175276301.1, 195 aa), HTY61_RS13290 (WP_175277255.1, 205 aa)
  a CDP-1,2-diacyl-sn-glycerol + sn-glycerol 3-phosphate = a 1,2-diacyl-sn-glycero-3-phospho-(1'-sn-glycero-3'-phosphate) + CMP + H(+)
Not found in this genome: PlsB (COG2937), Cls (COG1502), PgpA (COG1267), PgpB (COG0671)
